A KEGG organism pathway
Organism: Desulfitobacterium hafniense DCB-2 (Prokaryotes > Bacteria > Clostridia > Desulfitobacterium)
Genes are placed on KEGG's reference pathway by orthology. The organism may not use every step.

Reaction sequence 1 (genes listed for only part of it)
(1) Chorismate <=> Isochorismate (R01717, EC 5.4.4.2). Catalysed by menaquinone-specific isochorismate synthase: Dhaf_0469.
(2) Isochorismate => 2-Succinyl-5-enolpyruvyl-6-hydroxy-3-cyclohexene-1-carboxylate. Isochorismate + 2-Oxoglutarate <=> 2-Succinyl-5-enolpyruvyl-6-hydroxy-3-cyclohexene-1-carboxylate + CO2 (R08165, EC 2.2.1.9). Catalysed by 2-succinyl-5-enolpyruvyl-6-hydroxy-3-cyclohexene-1-carboxylate synthase: Dhaf_0470.
(3) 2-Succinyl-5-enolpyruvyl-6-hydroxy-3-cyclohexene-1-carboxylate => (1R,6R)-6-Hydroxy-2-succinylcyclohexa-2,4-diene-1-carboxylate. 2-Succinyl-5-enolpyruvyl-6-hydroxy-3-cyclohexene-1-carboxylate <=> (1R,6R)-6-Hydroxy-2-succinylcyclohexa-2,4-diene-1-carboxylate + Pyruvate (R08166, EC 4.2.99.20). Catalysed by 2-succinyl-6-hydroxy-2,4-cyclohexadiene-1-carboxylate synthase: Dhaf_0471.
(4) (1R,6R)-6-Hydroxy-2-succinylcyclohexa-2,4-diene-1-carboxylate => 2-Succinylbenzoate. 2-Succinylbenzoate + H2O <=> (1R,6R)-6-Hydroxy-2-succinylcyclohexa-2,4-diene-1-carboxylate (R04031, EC 4.2.1.113). Catalysed by o-succinylbenzoate synthase: Dhaf_0474.
(5) 2-Succinylbenzoate => 2-Succinylbenzoyl-CoA. ATP + 2-Succinylbenzoate + CoA <=> AMP + Diphosphate + 2-Succinylbenzoyl-CoA (R04030, EC 6.2.1.26). Catalysed by o-succinylbenzoate---CoA ligase: Dhaf_0473.
(6) 2-Succinylbenzoyl-CoA <=> 1,4-Dihydroxy-2-naphthoyl-CoA. 2-Succinylbenzoyl-CoA <=> 1,4-Dihydroxy-2-naphthoyl-CoA + H2O (R07263, EC 4.1.3.36). Catalysed by naphthoate synthase: Dhaf_0472.
(7) 1,4-Dihydroxy-2-naphthoyl-CoA => 1,4-Dihydroxy-2-naphthoate. Reaction R07262. No gene is listed for this step.
(8) 1,4-Dihydroxy-2-naphthoate + all-trans-Polyprenyl diphosphate => Demethylmenaquinol. all-trans-Polyprenyl diphosphate + 1,4-Dihydroxy-2-naphthoate <=> Demethylmenaquinol + Diphosphate + CO2 (R10757, EC 2.5.1.74). Catalysed by 1,4-dihydroxy-2-naphthoate polyprenyltransferase: Dhaf_4028.
(9) Demethylmenaquinol => Menaquinol. Demethylmenaquinol + S-Adenosyl-L-methionine <=> Menaquinol + S-Adenosyl-L-homocysteine (R09736, EC 2.1.1.163). Catalysed by demethylmenaquinone methyltransferase / 2-methoxy-6-polyprenyl-1,4-benzoquinol methylase: Dhaf_3067.

Further reactions
- 2-Methoxy-6-all-trans-polyprenyl-1,4-benzoquinol => 5-Methoxy-2-methyl-3-(all-trans-polyprenyl)benzene-1,4-diol. S-Adenosyl-L-methionine + 2-Methoxy-6-all-trans-polyprenyl-1,4-benzoquinol <=> S-Adenosyl-L-homocysteine + 5-Methoxy-2-methyl-3-(all-trans-polyprenyl)benzene-1,4-diol (R09737, EC 2.1.1.201). Catalysed by demethylmenaquinone methyltransferase / 2-methoxy-6-polyprenyl-1,4-benzoquinol methylase: Dhaf_3067.
- 2-Polyprenyl-6-methoxy-1,4-benzoquinone + S-Adenosyl-L-methionine <=> 2-Polyprenyl-3-methyl-6-methoxy-1,4-benzoquinone + S-Adenosyl-L-homocysteine (R08774). Catalysed by demethylmenaquinone methyltransferase / 2-methoxy-6-polyprenyl-1,4-benzoquinol methylase: Dhaf_3067.

This pathway is Ubiquinone and other terpenoid-quinone biosynthesis - Desulfitobacterium hafniense DCB-2.
KEGG pathway dhd00130
Class: Metabolism > Metabolism of cofactors and vitamins

Ubiquinone (UQ), also called coenzyme Q, and plastoquinone (PQ) are electron carriers in oxidative phosphorylation and photosynthesis, respectively. The quinoid nucleus of ubiquinone is derived from the shikimate pathway; 4-hydroxybenzoate is directly formed from chorismate in bacteria, while it can be formed from either chorismate or tyrosine in yeast. The following biosynthesis of terpenoid moiety involves reactions of prenylation, decarboxylation, and three hydroxylations alternating with three methylations. The order of these reactions are somewhat different between bacteria and yeast. Phylloquinone (vitamin K1), menaquinone (vitamin K2), and tocopherol (vitamin E) are fat-soluble vitamins. Phylloquinone is a compound present in all photosynthetic plants serving as a cofactor for photosystem I-mediated electron transport. Menaquinone is an obligatory component of the electron-transfer pathway in bacteria.
